A KEGG organism pathway
Organism: Kaistella daneshvariae (Prokaryotes > Bacteria > Bacteroidota > Kaistella)
Projected from a reference pathway through KEGG orthologs, so not all of it need apply to this organism.
Only part of this genome's gene assignments is listed here.

Genes:
htpG (EIB71_05855): molecular chaperone HtpG [K04079]

Name of this pathway: Protein processing in endoplasmic reticulum - Kaistella daneshvariae
KEGG pathway kda04141
Class: Genetic Information Processing > Folding, sorting and degradation

The endoplasmic reticulum (ER) is a subcellular organelle where proteins are folded with the help of lumenal chaperones. Newly synthesized peptides enter the ER via the sec61 pore and are glycosylated. Correctly folded proteins are packaged into transport vesicles that shuttle them to the Golgi complex. Misfolded proteins are retained within the ER lumen in complex with molecular chaperones. Proteins that are terminally misfolded bind to BiP and are directed toward degradation through the proteasome in a process called ER-associated degradation (ERAD). Accumulation of misfolded proteins in the ER causes ER stress and activates a signaling pathway called the unfolded protein response (UPR). In certain severe situations, however, the protective mechanisms activated by the UPR are not sufficient to restore normal ER function and cells die by apoptosis.
